16bestgem Saccharina japonica: TCA cycle VII (acetate-producers)
Organism: Saccharina japonica
4 reactions and 13 genes.

- acetyl-CoA + H2O + oxaloacetate → citrate + CoA + H+ in the cytosol. Citrate oxaloacetate-lyase ((pro-3S)-CH2COO- -> acetyl-CoA), encoded by (SJ00613) or (SJ02212).
- (S)-malate ⇌ fumarate + H2O in the cytosol. (S)-Malate hydro-lyase, encoded by (SJ03235) or (SJ06896) or (SJ05770) or (SJ19444) or (SJ03237 and SJ03235) or (SJ03237).
- an electron-transfer quinone + succinate ⇌ an electron-transfer quinol + fumarate in the cytosol. RXN-14971, encoded by (SJ02118) or (SJ02694) or (SJ01012) or (SJ19480) or (SJ17484).
- D-threo-isocitrate + NADP+ ⇌ 2-oxoglutarate + CO2 + NADPH in the cytosol. IDH (ambiguous), encoded by SJ08749.

Genes: SJ00613, SJ02212, SJ03235, SJ06896, SJ05770, SJ19444, SJ03237, SJ08749, SJ02118, SJ02694, SJ01012, SJ19480, SJ17484